Organism: Allocoprococcus comes. Proteins placed by automatic annotation (unreviewed entries).

Sub-pathway: L-valine from pyruvate
Step 1 of 4: acetolactate synthase (EC 2.2.1.6). Genes: ilvB (DWX03_01545, A0A3E4GM86), DWX03_02635 (A0A3R5ZIZ0), ilvB (DWX03_00265, A0A3R6E242), DWX03_01540 (A0A414QRH4)
  2 pyruvate + H(+) = (2S)-2-acetolactate + CO2 [RHEA:25249]
Step 2 of 4: ketol-acid reductoisomerase (NADP(+)) (EC 1.1.1.86); ketol-acid reductoisomerase [NAD(P)(+)] (EC 1.1.1.383). Genes: ilvC (DWX03_02640, A0A173XQ95)
  (2R)-2,3-dihydroxy-3-methylbutanoate + NADP(+) = (2S)-2-acetolactate + NADPH + H(+) [RHEA:22068]
  (2R,3R)-2,3-dihydroxy-3-methylpentanoate + NADP(+) = (S)-2-ethyl-2-hydroxy-3-oxobutanoate + NADPH + H(+) [RHEA:13493]
Step 3 of 4: dihydroxy-acid dehydratase (EC 4.2.1.9). Genes: ilvD (DWX03_00260, A0A412QPH0)
  (2R)-2,3-dihydroxy-3-methylbutanoate = 3-methyl-2-oxobutanoate + H2O [RHEA:24809]
  (2R,3R)-2,3-dihydroxy-3-methylpentanoate = (S)-3-methyl-2-oxopentanoate + H2O [RHEA:27694]
Step 4 of 4: branched-chain-amino-acid transaminase (EC 2.6.1.42). Genes: DWX03_01535 (A0A3R5X732)
  L-valine + 2-oxoglutarate = 3-methyl-2-oxobutanoate + L-glutamate [RHEA:24813]
  L-leucine + 2-oxoglutarate = 4-methyl-2-oxopentanoate + L-glutamate [RHEA:18321]
  L-isoleucine + 2-oxoglutarate = (S)-3-methyl-2-oxopentanoate + L-glutamate [RHEA:24801]

Pathway: L-valine biosynthesis (amino-acid biosynthesis) in Allocoprococcus comes.
